Organism: Ricinus communis
Source: CastorbeanCyc enzyme list, placed on PMN pathways by enzyme name (computationally predicted pathway/genome database)

Reactions in order:
1. 3 H+ + (E)-4-coumaroyl-CoA + 3 malonyl-CoA => naringenin chalcone + 3 CO2 + 4 coenzyme A (EC 2.3.1.74)
   enzyme: naringenin-chalcone synthase, encoded by 29904.T000094, 29908.T000196, 30131.T000110, 29648.T000046
2. naringenin chalcone => (2S)-naringenin (EC 5.5.1.6)
   enzyme: Chalcone isomerase, encoded by 29989.T000018, 29647.T000084, 29729.T000101, 29739.T000069, 29740.T000017
3. (2S)-naringenin + dioxygen + NADPH => (2S)-eriodictyol + NADP+ + H2O (EC 1.14.14.82)
   enzyme: flavonoid 3'-monooxygenase, encoded by 28014.T000008, 29929.T000159, 30068.T000068, 30138.T000124, 30138.T000157, 29706.T000001, 29739.T000190, 29806.T000006
4. (2S)-eriodictyol + dioxygen + 2-oxoglutarate => (+)-taxifolin + CO2 + succinate (EC 1.14.11.9)
   no enzyme is linked to this step in the database
5. (+)-taxifolin + 2-oxoglutarate + dioxygen => quercetin + succinate + CO2 + H2O (EC 1.14.20.6)
   enzyme: Flavonol synthase, encoded by 27770.T000002, 27770.T000003, 27770.T000004, 29904.T000100, 29908.T000201, 29908.T000203, 29908.T000206, 28308.T000001, 28421.T000005, 30147.T000389, 30152.T000046, 30206.T000024, 29841.T000170, 33207.T000001, 33880.T000001, 27394.T000002
6. H+ + (2S)-eriodictyol + NADPH + dioxygen => (2S)-dihydrotricetin + NADP+ + H2O (EC 1.14.13.88)
   no enzyme is linked to this step in the database
   follows step 3
7. (2S)-eriodictyol + 2-oxoglutarate + dioxygen => luteolin + succinate + CO2 + H2O (EC 1.14.11.22)
   no enzyme is linked to this step in the database
   follows step 3
8. (2S)-naringenin + 2-oxoglutarate + dioxygen => (+)-dihydrokaempferol + succinate + CO2 (EC 1.14.11.9)
   no enzyme is linked to this step in the database
   follows step 2
9. (+)-dihydrokaempferol + 2-oxoglutarate + dioxygen => kaempferol + succinate + CO2 + H2O + H+ (EC 1.14.11.23)
   enzyme: Flavonol synthase, encoded by 27770.T000002, 27770.T000003, 27770.T000004, 29904.T000100, 29908.T000201, 29908.T000203, 29908.T000206, 28308.T000001, 28421.T000005, 30147.T000389, 30152.T000046, 30206.T000024, 29841.T000170, 33207.T000001, 33880.T000001, 27394.T000002
10. (2S)-naringenin + 2-oxoglutarate + dioxygen => apigenin + succinate + CO2 + H2O + H+ (EC 1.14.11.22)
   no enzyme is linked to this step in the database
   follows step 2

Genes (33): 29904.T000094, 29908.T000196, 30131.T000110, 29648.T000046, 29989.T000018, 29647.T000084, 29729.T000101, 29739.T000069, 29740.T000017, 28014.T000008, 29929.T000159, 30068.T000068, 30138.T000124, 30138.T000157, 29706.T000001, 29739.T000190, 29806.T000006, 27770.T000002, 27770.T000003, 27770.T000004, 29904.T000100, 29908.T000201, 29908.T000203, 29908.T000206, 28308.T000001, 28421.T000005, 30147.T000389, 30152.T000046, 30206.T000024, 29841.T000170, 33207.T000001, 33880.T000001, 27394.T000002

Pathway name: flavonoid biosynthesis (in equisetum)

Identifier: PWY-6787
Pathway class: Flavonoid Biosynthesis
Evidence in the reference record: computational

Summary (from the reference record of this pathway):
Flavonoids are secondary metabolites formed from phenylpropanoid and fatty acid derivatives and have important functions, acting as UV-B protectors [PMID 11724379], attractors of pollinators and seed dispersers, insect feeding attractors, anti-feedants, signal molecules in legume-rhizobium bacteria interactions [PMID 3738520], and fungicides. Flavonoids have also received a lot of attention due to their effect of human health. In some plant species, flavonoids are required for fertility, but this is not the case in Arabidopsis [PMID 8672888]. Biosynthesis is thought to occur in the cytoplasm through enzymes that are associated with the endoplasmatic reticulum membranes [PMID 3321063] where the enzymes form a large, macromolecular complex [PMID 10536025]. The structure of the major flavonoids in Arabidopsis have recently been described [PMID 10514319]. Under greenhouse conditions, only kaempferol glycosides accumulate in Arabidopsis. With higher UV exposure, quercetin metabolites can be detected as well [PMID 10514319]. Most flavonoids accumulate in the vacuole, the cuticular wax and in the cell wall [PMID 10975502]. Flavonoids are secondary metabolites formed from phenylpropanoid and fatty acid derivatives and have important functions, acting as UV-B protectors [PMID 11724379], attractors of pollinators and seed dispersers, insect feeding attractors, anti-feedants, signal molecules in legume-rhizobium bacteria interactions [PMID 3738520], and fungicides. Flavonoids have also received a lot of attention due to their effect of human health. In some plant species, flavonoids are required for fertility, but this is not the case in Arabidopsis [PMID 8672888]. Biosynthesis is thought to occur in the cytoplasm through enzymes that are associated with the endoplasmic reticulum membranes [PMID 3321063] where the enzymes form a large, macromolecular complex [PMID 10536025]. The structure of the major flavonoids in Arabidopsis have recently been described [PMID 10514319]. Under greenhouse conditions, only kaempferol glycosides accumulate in Arabidopsis. With higher UV exposure, quercetin metabolites can be detected as well [PMID 10514319]. Most flavonoids accumulate in the vacuole, the cuticular wax and in the cell wall [PMID 10975502]. Flavonoids constitute a relatively diverse family of aromatic molecules that are derived from Phenylalanine and malonyl-coenzyme A (CoA; via the fatty acidic pathway). [PMID 11402179] There are six major subgroups found in most higher plants: the chalcones, flavones, flavonols, flavandiols, anthocyanins, and condensed tannins (proanthocyanidins); a seventh group, the aurones, are not ubiquitos. Isoflavonoids are found mostly in legumes but also in a small number of non-legume plants and another specialized form of flavonoids, the phlobaphenes (monomers: 3-deoxyanthocyanins), have been detected in only a few species so far. Stilbenes, closely related to flavonoids, are synthesized by yet another group of unrelated species. About this pathway Equisetum arvense L (horsetail) grows in moist areas of temperate regions. The shoot has high levels of silicate and has been traditionally used as a cleansing agent. It is also used for a wide range of medicinal uses as it has a number of secondary metabolites that are bioactive agents[PMID 21301385]. The infertile shoots posses high levels of flavonoids, caffeic esters and complex glucosides. The fertile portion or the sporophyte lacks flavonoids. The equisetum flavonoids were shown to have antioxidant, germination-inhibitory and hepatoprotective effects [PMID 20170379], [PMID 20011829]. The protoflavones; protoapigenin and protogenkwaninare are promising anticarcinogenic agents. This pathway shows the flavonoid biosynthesis in infertile shoots of horsetail. 2-oxoglutarate-dependent dioxygenases convert flavonones, like NAR or eriodictyol, to flavones, dihydroflavonols and flavonols. The expression of flavone synthase I was demonstrated for the first time to occur in a plant taxon outside of Apiaceae [PMID 21353683].
